One subsystem of Gut microbiome atlas model msp_1568, a genome-scale metabolic model of unclassified Prevotella (metagenomic species pangenome msp_1568): 3 reactions.
The model file names no subsystems; reactions are grouped by the subsystem or pathway that their identifiers have in BiGG, VMH, KEGG or MetaCyc, so a group may be only a fragment of its pathway.

1. rxn07679, EC 4.2.1.17, 4.2.1.74
   H2O + trans-2-Enoyl-OPC8-CoA -> 3-Hydroxy-OPC8-CoA  (cytosol)

2. rxn07683, EC 4.2.1.17, 4.2.1.74
   H2O + trans-2-Enoyl-OPC6-CoA -> 3-Hydroxy-OPC6-CoA  (cytosol)

3. rxn07687, EC 4.2.1.17, 4.2.1.74
   H2O + trans-2-Enoyl-OPC4-CoA -> 3-Hydroxy-OPC4-CoA  (cytosol)

Subsystem: alpha-Linolenic acid metabolism